DNA replication in Helicobacter ailurogastricus

Class: Genetic information processing. Proteins placed by automatic annotation (unreviewed entries).

Member: ribonucleoside-diphosphate reductase (EC 1.17.4.1). Genes: HAL011_04460 (A0A0K2X991), HAL011_11370 (A0A0K2XFS0)
  a 2'-deoxyribonucleoside 5'-diphosphate + [thioredoxin]-disulfide + H2O = a ribonucleoside 5'-diphosphate + [thioredoxin]-dithiol [RHEA:23252]
